One subsystem of AGORA2 Natranaerovirga pectinivora DSM 24629, a genome-scale metabolic model of Natranaerovirga pectinivora DSM 24629, version 2.01: 7 reactions and 9 genes.
Reactions are grouped by the subsystem they have in other AGORA2 strains.

reaction | equation | compartment | EC | gene rule | PMID
N-acetylglutamate synthase | Acetyl-CoA + L-glutamate → N-acetyl-L-glutamate(2-) + CoA + H+ | cytoplasm | 2.3.1.1 | Natranaerovirga_pectinivora_DSM_24629__.RAST.CDS.910 | -
Acetylornithine deacetylase, reversible | N(2)-acetyl-L-ornithine + H2O ⇌ Acetate + Ornithine | cytoplasm | 3.5.1.14, 3.5.1.16 | Natranaerovirga_pectinivora_DSM_24629__.RAST.CDS.29 or Natranaerovirga_pectinivora_DSM_24629__.RAST.CDS.1195 or Natranaerovirga_pectinivora_DSM_24629__.RAST.CDS.1196 | -
ornithine carbamoyltransferase | Carbamoyl phosphate + Ornithine ⇌ L-citrulline + H+ + phosphate | cytoplasm | 2.1.3.3 | Natranaerovirga_pectinivora_DSM_24629__.RAST.CDS.1844 | -
Ornithine Decarboxylase | H+ + Ornithine → CO2 + Putrescine | cytoplasm | 4.1.1.17 | Natranaerovirga_pectinivora_DSM_24629__.RAST.CDS.2841 | -
Spermidine Synthase | S-Adenosylmethioninamine + Putrescine → 5-Methylthioadenosine + H+ + Spermidine | cytoplasm | 2.5.1.16 | Natranaerovirga_pectinivora_DSM_24629__.RAST.CDS.7 | -
N-acetyl-g-glutamyl-phosphate reductase | 2-acetamido-5-oxopentanoate + NADP+ + phosphate ⇌ N-acetyl-L-gamma-glutamyl phosphate(3-) + H+ + NADPH | cytoplasm | 1.2.1.38 | Natranaerovirga_pectinivora_DSM_24629__.RAST.CDS.909 or Natranaerovirga_pectinivora_DSM_24629__.RAST.CDS.834 | -
L-Glutamate 5-Semialdehyde Dehydratase (Spontaneous) | L-Glutamate 5-semialdehyde → 1-Pyrroline-5-carboxylate + H2O + H+ | cytoplasm | - | - | -

Subsystem: Urea cycle